# Nutrient uptake > copper uptake

Organism: Ostreococcus lucimarinus
Source: MapMan bin assignment (Mercator4 X4, Ensembl Plants 39)

Nutrient uptake > copper uptake > regulation (1):
Kin17

Nutrient uptake > copper uptake > reduction-based uptake (1):
CTR1

Identifier: 25.5
Parent bin: Nutrient uptake
Child terms with annotated genes: Nutrient uptake > copper uptake > regulation (1); Nutrient uptake > copper uptake > reduction-based uptake (1)
